Organism: Hwanghaeella grinnelliae. Proteins placed by automatic annotation (unreviewed entries).

Sub-pathway: succinyl-CoA from propanoyl-CoA
Step 1 of 3: propionyl-CoA carboxylase (EC 6.4.1.3). Genes: EOI86_17610 (A0A437QJI8)
  propanoyl-CoA + hydrogencarbonate + ATP = (S)-methylmalonyl-CoA + ADP + phosphate + H(+) [RHEA:23720]

Pathway: propanoyl-CoA degradation (metabolic intermediate metabolism) in Hwanghaeella grinnelliae.
